# Fructose and mannose metabolism - Nocardia huaxiensis
KEGG pathway nhu00051
Organism: Nocardia huaxiensis (Prokaryotes > Bacteria > Actinomycetota > Nocardia)
Projected from a reference pathway through KEGG orthologs, so not all of it need apply to this organism.
Class: Metabolism > Carbohydrate metabolism

GDP-Man biosynthesis, Fru-6P => GDP-Man (module M01000, complete in this genome):
(1) D-Fructose 6-phosphate <=> D-Mannose 6-phosphate. D-Mannose 6-phosphate <=> D-Fructose 6-phosphate (R00772, EC 5.3.1.8). Catalysed by mannose-6-phosphate isomerase: manA (H0264_12240).
(2) D-Mannose 6-phosphate <=> D-Mannose 1-phosphate (R01818, EC 5.4.2.8). Catalysed by phosphomannomutase: H0264_06925, H0264_12250.
(3) D-Mannose 1-phosphate => GDP-mannose. GTP + D-Mannose 1-phosphate <=> Diphosphate + GDP-mannose (R00885, EC 2.7.7.13). Catalysed by mannose-1-phosphate guanylyltransferase: H0264_12205.

Further reactions:
  D-Fructose 6-phosphate => D-Fructose 1,6-bisphosphate. ATP + D-Fructose 6-phosphate <=> ADP + D-Fructose 1,6-bisphosphate (R00756, EC 2.7.1.11). Catalysed by 6-phosphofructokinase 2: H0264_24865; ATP-dependent phosphofructokinase / diphosphate-dependent phosphofructokinase: H0264_33315.
  D-Fructose 1,6-bisphosphate => D-Fructose 6-phosphate. D-Fructose 1,6-bisphosphate + H2O <=> D-Fructose 6-phosphate + Orthophosphate (R00762, EC 3.1.3.11). Catalysed by fructose-1,6-bisphosphatase II: glpX (H0264_11145); fructose-1,6-bisphosphatase I: H0264_21620.
  D-Fructose 6-phosphate <=> D-Fructose 1,6-bisphosphate. Diphosphate + D-Fructose 6-phosphate <=> Orthophosphate + D-Fructose 1,6-bisphosphate (R00764, EC 2.7.1.90). Catalysed by ATP-dependent phosphofructokinase / diphosphate-dependent phosphofructokinase: H0264_33315.
  D-Fructose 1,6-bisphosphate <=> D-Glyceraldehyde 3-phosphate. D-Fructose 1,6-bisphosphate <=> Glycerone phosphate + D-Glyceraldehyde 3-phosphate (R01068, EC 4.1.2.13). Catalysed by fructose-bisphosphate aldolase, class II: H0264_07945, fbaA (H0264_37785).
  D-Glyceraldehyde 3-phosphate <=> Glycerone phosphate (R01015, EC 5.3.1.1). Catalysed by triosephosphate isomerase (TIM): H0264_27375.
  D-Fructose 1-phosphate <=> Glycerone phosphate + D-Glyceraldehyde (R02568, EC 4.1.2.13). Catalysed by fructose-bisphosphate aldolase, class II: H0264_07945, fbaA.
  GDP-mannose => GDP-D-mannuronate. GDP-mannose + H2O + 2 NAD+ <=> GDP-D-mannuronate + 2 NADH + 2 H+ (R00880, EC 1.1.1.132). Catalysed by GDP-mannose 6-dehydrogenase: H0264_19875.
  L-Fucose <=> L-Fuculose (R03163, EC 5.3.1.25, 5.3.1.3). Catalysed by L-fucose/D-arabinose isomerase: H0264_34405.
  L-Fuculose 1-phosphate => (S)-Lactaldehyde + Glycerone phosphate. L-Fuculose 1-phosphate <=> Glycerone phosphate + (S)-Lactaldehyde (R02262, EC 4.1.2.17). Catalysed by L-fuculose-phosphate aldolase: H0264_33150.
  D-Allose 6-phosphate <=> D-Allulose 6-phosphate (R09030, EC 5.3.1.6). Catalysed by ribose 5-phosphate isomerase B: H0264_30150, H0264_34945.

Modules complete in this genome:
  GDP-Man biosynthesis, Fru-6P => GDP-Man (M01000)
